# Polycomb repressive complex - Oryzias latipes (Japanese medaka)
KEGG pathway ola03083
Organism: Oryzias latipes (Japanese medaka) (Eukaryotes > Animals > Fishes > other Teleostei)
The steps and any description are KEGG's general ones. This genome's genes are matched to them by orthology.
Class: Genetic Information Processing > Chromosome

## Genes
skp1 (101173567): S-phase kinase-associated protein 1 [K03094]
csnk2b (101155859): casein kinase II subunit beta [K03115]
101175345: casein kinase II subunit beta isoform X1 [K03115]
101169155: protein max [K04453]
max (101172048): protein max isoform X7 [K04453]
crebbpb (101155770): CREB-binding protein isoform X2 [K04498; EC 2.3.1.48]
ep300a (101160197): histone acetyltransferase p300 [K04498; EC 2.3.1.48]
crebbpa (101163392): CREB-binding protein isoform X5 [K04498; EC 2.3.1.48]
ep300b (101168870): histone acetyltransferase p300 isoform X1 [K04498; EC 2.3.1.48]
tfdp1a (101170630): transcription factor Dp-1 [K04683]
hdac2 (101166025): histone deacetylase 2 [K06067; EC 3.5.1.98]
ube2d2 (101162378): ubiquitin-conjugating enzyme E2 D2 isoform X2 [K06689; EC 2.3.2.23]
101164669: ubiquitin-conjugating enzyme E2 D4 [K06689; EC 2.3.2.23]
ube2d2l (101172956): ubiquitin-conjugating enzyme E2 2 isoform X1 [K06689; EC 2.3.2.23]
bap1 (101162036): ubiquitin carboxyl-terminal hydrolase BAP1 [K08588; EC 3.4.19.12]
yy1b (101158814): transcriptional repressor protein YY1 isoform X1 [K09201]
yy1a (101173824): transcriptional repressor protein YY1 [K09201]
e2f6 (101172867): transcription factor E2F6 isoform X1 [K09390]
foxk1 (100301617): forkhead box protein K1 [K09404]
foxk2b (101160321): forkhead box protein K2 [K09404]
foxk2a (101160853): forkhead box protein K2 [K09404]
ogt (101164571): UDP-N-acetylglucosamine--peptide N-acetylglucosaminyltransferase 110 kDa subunit isoform X1 [K09667; EC 2.4.1.255]
kdm2ba (101161646): lysine-specific demethylase 2B isoform X2 [K10276; EC 1.14.11.27]
kdm2bb (101163098): lysine-specific demethylase 2B isoform X1 [K10276; EC 1.14.11.27]
kdm2ab (101164160): lysine-specific demethylase 2A [K10276; EC 1.14.11.27]
kdm2aa (101171056): lysine-specific demethylase 2A isoform X1 [K10276; EC 1.14.11.27]
rnf2 (101163519): E3 ubiquitin-protein ligase RNF1/2 [K10695; EC 2.3.2.27]
ring1 (101165819): E3 ubiquitin-protein ligase RNF1/2 [K10695; EC 2.3.2.27]
rbbp4 (101155071): histone-binding protein RBBP4 [K10752]
101156710: histone-binding protein RBBP4 [K10752]
ezh2 (100125823): histone-lysine N-methyltransferase EZH2 [K11430; EC 2.1.1.356]
cbx4 (101158167): E3 SUMO-protein ligase CBX4 [K11452; EC 2.3.2.-]
cbx4 (101160166): E3 SUMO-protein ligase CBX4 [K11452; EC 2.3.2.-]
cbx6a (101160878): chromobox protein 6 [K11453]
cbx8b (101157915): chromobox protein 8 [K11455]
cbx8a (101160413): chromobox protein 8 [K11455]
phc1 (101170870): polyhomeotic-like protein 1 [K11456]
101173875: polyhomeotic-like protein 1 [K11456]
phc2b (101159094): polyhomeotic-like protein 2 isoform X2 [K11457]
phc3b (101166753): polyhomeotic-like protein 3 [K11458]
bmi1a (101164762): polycomb group RING finger protein 4 [K11459]
pcgf2 (101173438): polycomb group RING finger protein 2 [K11460]
scmh1 (101168814): polycomb protein SCMH1 [K11461]
eed (100049503): polycomb protein EED [K11462]
suz12b (101158330): polycomb protein SUZ12 [K11463]
101158611: polycomb protein SUZ12 [K11463]
scml2 (101171821): sex comb on midleg-like protein 2 [K11465]
scml2 (101175061): sex comb on midleg-like protein 2 [K11465]
phf1 (101163439): PHD finger protein 1 [K11467]
101157658: YY1-associated factor 2-like [K11468]
rybpb (101165799): RING1 and YY1-binding protein [K11469]
pcgf6 (101170784): polycomb group RING finger protein 6 [K11470]
asxl1 (101167689): additional sex combs-like protein [K11471]
asxl2 (101171969): additional sex combs-like protein [K11471]
jarid2b (101164075): protein Jumonji [K11478]
aurkb (100301584): aurora kinase B [K11479; EC 2.7.11.1]
mtf2 (101161190): metal-response element-binding transcription factor 2 [K11485]
phf19 (101174838): PHD finger protein 19 isoform X1 [K11486]
pcgf3 (101171923): polycomb group RING finger protein 3 [K11488]
pcgf5a (101174290): polycomb group RING finger protein 5 [K11489]
cbx3b (101159942): chromobox protein homolog 3 [K11586]
dcaf7 (101173305): DDB1- and CUL4-associated factor 7 [K11805]
usp7 (101165311): ubiquitin carboxyl-terminal hydrolase 7 isoform X3 [K11838; EC 3.4.19.12]
usp45 (101160438): ubiquitin carboxyl-terminal hydrolase 45 isoform X1 [K11844; EC 3.4.19.12]
usp16 (101173161): ubiquitin carboxyl-terminal hydrolase 16 [K11844; EC 3.4.19.12]
tex10 (101168397): pre-rRNA-processing protein IPI1 [K14827]
wdr5 (101166483): COMPASS component SWD3 [K14963]
hcfc1a (101157935): host cell factor 1 [K14966]
ezh1 (101166385): histone-lysine N-methyltransferase EZH1 [K17451; EC 2.1.1.356]
aebp2 (101156815): zinc finger protein AEBP2 isoform X1 [K17452]
101173755: zinc finger protein aebp2-like [K17452]
auts2a (101174450): autism susceptibility gene 2 protein [K23214]
bcor (101170059): bcl-6 corepressor [K23215]
mbd5 (101173530): methyl-CpG-binding domain protein 5 [K23219]
bcorl1 (101164070): BCL-6 corepressor-like protein 1 [K26199]
fbrs (101164758): fibrosin-1 [K26253]
fbrsl1 (101162135): fibrosin-1-like protein [K26254]
lcor (105356745): ligand-dependent corepressor [K26260]
sfmbt2 (101167414): scm-like with four MBT domains protein [K26269]
sfmbt1 (101169849): scm-like with four MBT domains protein [K26269]
mbd6 (105354337): methyl-CpG-binding domain protein 6 [K26585]
